3-phenylpropanoate degradation in Burkholderia reimsis

Class: Aromatic compound metabolism. Proteins placed by automatic annotation (unreviewed entries).

Member: 2-oxopent-4-enoate hydratase (EC 4.2.1.80). Genes: mhpD (DPV79_00075, A0A365R239)
  (S)-4-hydroxy-2-oxopentanoate = (2Z)-2-hydroxypenta-2,4-dienoate + H2O [RHEA:22580]
Member: 3-carboxyethylcatechol 2,3-dioxygenase (EC 1.13.11.16). Genes: mhpB (DPV79_00070, A0A365R260)
  (2E)-3-(2,3-dihydroxyphenyl)prop-2-enoate + O2 = (2Z,4E,7E)-2-hydroxy-6-oxonona-2,4,7-trienedioate + H(+) [RHEA:25054]
  3-(2,3-dihydroxyphenyl)propanoate + O2 = (2Z,4E)-2-hydroxy-6-oxonona-2,4-dienedioate + H(+) [RHEA:23840]
Member: 3-(3-hydroxy-phenyl)propanoic acid hydroxylase (EC 1.14.13.127). Genes: mhpA (DPV79_14125, A0A365QXT5), mhpA (DPV79_00065, A0A365R235)
  (2E)-3-(3-hydroxyphenyl)prop-2-enoate + NADH + O2 + H(+) = (2E)-3-(2,3-dihydroxyphenyl)prop-2-enoate + NAD(+) + H2O [RHEA:27846]
  3-(3-hydroxyphenyl)propanoate + NADH + O2 + H(+) = 3-(2,3-dihydroxyphenyl)propanoate + NAD(+) + H2O [RHEA:24785]
Member: 2-hydroxy-6-oxonona-2,4-dienedioate hydrolase (EC 3.7.1.14). Genes: mhpC (DPV79_00095, A0A365R303)
  (2Z,4E,7E)-2-hydroxy-6-oxonona-2,4,7-trienedioate + H2O = (2Z)-2-hydroxypenta-2,4-dienoate + fumarate + H(+) [RHEA:34191]
  (2Z,4E)-2-hydroxy-6-oxonona-2,4-dienedioate + H2O = (2Z)-2-hydroxypenta-2,4-dienoate + succinate + H(+) [RHEA:34187]
